Protein homeostasis > ubiquitin-proteasome system > ubiquitin-fold protein conjugation > Cullin-based ubiquitylation complexes > CUL3-BTB E3 ubiquitin ligase complexes > BTB/POZ substrate adaptor activities > substrate adaptor (NCL/NCH)
Fragaria vesca, MapMan bin assignment (PLAZA 5.0)

Identifier: 19.2.2.8.2.2.9
Parent bin: Protein homeostasis > ubiquitin-proteasome system > ubiquitin-fold protein conjugation > Cullin-based ubiquitylation complexes > CUL3-BTB E3 ubiquitin ligase complexes > BTB/POZ substrate adaptor activities

Genes assigned to this bin (1):
- FvH4_1g17280
